One subsystem of 2041840.3 (emmamglass/ProbioticsAndWomensHealth), a genome-scale metabolic model of Galactobacillus timonensis: 4 reactions and 4 genes.
The model file names no subsystems; reactions are grouped by the subsystem or pathway that their identifiers have in BiGG, VMH, KEGG or MetaCyc, so a group may be only a fragment of its pathway.
The model names genes by KEGG entries, such as ciu:G4D55_00575. These are probably homologs, not this organism's own genes.

reaction | equation | compartment | EC | gene rule | PMID
HISTIDPHOS-RXN | L-histidinol-phosphate + H2O → L-Histidinol + Phosphate | cytosol | 3.1.3.15 | ciu:G4D55_00575 or fro:AALO17_26720 | -
Phosphoribosyl-Atp Pyrophosphatase | Phosphoribosyl-ATP + H2O → Phosphoribosyl-AMP + PPi + 2 H+ | cytosol | 3.6.1.31 | vff:VITFI_CDS0187 | -
1-(5-phospho-D-ribosyl)-AMP 1,6-hydrolase | H2O + Phosphoribosyl-AMP ⇌ phosphoribosylformiminoaicar-phosphate | cytosol | 3.5.4.19 | vff:VITFI_CDS0187 | -
Imidazole acetaldehyde:NAD+ oxidoreductase | Imidazole acetaldehyde + H2O + NAD ⇌ 4-Imidazoleacetate + NADH + 2 H+ | cytosol | 1.2.1.3 | ccu:Ccur_13620 | -

Subsystem: Histidine metabolism